L-proline biosynthesis in Halpernia humi

Class: Amino-acid biosynthesis. Proteins placed by automatic annotation (unreviewed entries).

Sub-pathway: L-glutamate 5-semialdehyde from L-glutamate
Step 1 of 2: glutamate 5-kinase (EC 2.7.2.11). Genes: proB (SAMN05421847_0434, A0A1H5TEY9)
  L-glutamate + ATP = L-glutamyl 5-phosphate + ADP [RHEA:14877]
Step 2 of 2: glutamate-5-semialdehyde dehydrogenase (EC 1.2.1.41). Genes: proA (SAMN05421847_0435, A0A1H5TEW0)
  L-glutamate 5-semialdehyde + phosphate + NADP(+) = L-glutamyl 5-phosphate + NADPH + H(+) [RHEA:19541]

Sub-pathway: L-proline from L-glutamate 5-semialdehyde
Step 1 of 1: pyrroline-5-carboxylate reductase (EC 1.5.1.2). Genes: proC (SAMN05421847_2300, A0A1H6A075)
  L-proline + NADP(+) = (S)-1-pyrroline-5-carboxylate + NADPH + 2 H(+) [RHEA:14109]
  L-proline + NAD(+) = (S)-1-pyrroline-5-carboxylate + NADH + 2 H(+) [RHEA:14105]

Not placed at a step:
Other members. Genes: SAMN05421847_0896 (A0A1H5URU2)
